Organism: Isoptericola variabilis 225, genome GCF_000215105.1 (Actinomycetota); 33 of 33 orthologous groups of one pathway present.

- RplA, Ribosomal protein L1 (COG0081): ISOVA_RS03235 (WP_013837824.1, 237 aa)
- RplB, Ribosomal protein L2 (COG0090): ISOVA_RS03320 (WP_013837841.1, 278 aa)
- RplC, Ribosomal protein L3 (COG0087): ISOVA_RS03305 (WP_013837838.1, 217 aa)
- RplD, Ribosomal protein L4 (COG0088): ISOVA_RS03310 (WP_013837839.1, 235 aa)
- RplE, Ribosomal protein L5 (COG0094): ISOVA_RS03365 (WP_186004585.1, 180 aa)
- RplF, Ribosomal protein L6P/L9E (COG0097): ISOVA_RS03380 (WP_013837853.1, 178 aa)
- RplI, Ribosomal protein L9 (COG0359): ISOVA_RS15105 (WP_013840064.1, 148 aa)
- RplJ, Ribosomal protein L10 (COG0244): ISOVA_RS03260 (WP_013837829.1, 177 aa)
- RplK, Ribosomal protein L11 (COG0080): ISOVA_RS03230 (WP_013837823.1, 143 aa)
- RplL, Ribosomal protein L7/L12 (COG0222): ISOVA_RS03265 (WP_013837830.1, 132 aa)
- RplM, Ribosomal protein L13 (COG0102): ISOVA_RS03470 (WP_013837869.1, 149 aa)
- RplN, Ribosomal protein L14 (COG0093): ISOVA_RS03355 (WP_013837848.1, 122 aa)
- RplO, Ribosomal protein L15 (COG0200): ISOVA_RS03400 (WP_013837857.1, 159 aa)
- RplP, Ribosomal protein L16/L10AE (COG0197): ISOVA_RS03340 (WP_013837845.1, 139 aa)
- RplQ, Ribosomal protein L17 (COG0203): ISOVA_RS03445 (WP_013837864.1, 200 aa)
- RplR, Ribosomal protein L18 (COG0256): ISOVA_RS03385 (WP_013837854.1, 123 aa)
- RplS, Ribosomal protein L19 (COG0335): ISOVA_RS05995 (WP_013838351.1, 117 aa)
- RplT, Ribosomal protein L20 (COG0292): ISOVA_RS06680 (WP_013838487.1, 127 aa)
- RplU, Ribosomal protein L21 (COG0261): ISOVA_RS10410 (WP_041294851.1, 106 aa)
- RplV, Ribosomal protein L22 (COG0091): ISOVA_RS03330 (WP_013837843.1, 122 aa)
- RplW, Ribosomal protein L23 (COG0089): ISOVA_RS03315 (WP_013837840.1, 100 aa)
- RplX, Ribosomal protein L24 (COG0198): ISOVA_RS03360 (WP_013837849.1, 113 aa)
- RplY, Ribosomal protein L25 (general stress protein Ctc) (COG1825): ISOVA_RS12595 (WP_013839603.1, 197 aa)
- RpmA, Ribosomal protein L27 (COG0211): ISOVA_RS10405 (WP_013839188.1, 85 aa)
- RpmB, Ribosomal protein L28 (COG0227): ISOVA_RS10545 (WP_013839215.1, 63 aa)
- RpmC, Ribosomal protein L29 (COG0255): ISOVA_RS03345 (WP_013837846.1, 79 aa)
- RpmD, Ribosomal protein L30/L7E (COG1841): ISOVA_RS03395 (WP_013837856.1, 60 aa)
- RpmE, Ribosomal protein L31 (COG0254): ISOVA_RS11630 (WP_013839422.1, 72 aa)
- RpmF, Ribosomal protein L32 (COG0333): ISOVA_RS10510 (WP_013839208.1, 64 aa)
- RpmG, Ribosomal protein L33 (COG0267): ISOVA_RS03100 (WP_013837798.1, 56 aa)
- RpmH, Ribosomal protein L34 (COG0230): ISOVA_RS15230 (WP_013840089.1, 45 aa)
- RpmI, Ribosomal protein L35 (COG0291): ISOVA_RS06675 (WP_013838486.1, 64 aa)
- RpmJ, Ribosomal protein L36 (COG0257): ISOVA_RS03425 (WP_009740505.1, 37 aa)

Pathway or system: Ribosome 50S subunit.
